1-deoxy-D-xylulose 5-phosphate biosynthesis in Lactiplantibacillus garii

Class: Metabolic intermediate biosynthesis. Proteins placed by automatic annotation (unreviewed entries).

Other members. Genes: D1831_09320 (A0A3R8KKV5)
